# Cell wall organisation > lignin > monolignol biosynthesis > p-coumaroyl shikimate/quinate 3'-hydroxylase (C3'H)

Organism: Salvia bowleyana
Source: MapMan bin assignment (PLAZA 5.0)

Genes assigned to this bin (3):
- SalBow1G0506
- SalBow5G2545
- SalBow5G2937

Identifier: 21.6.1.2
Parent bin: Cell wall organisation > lignin > monolignol biosynthesis
